Organism: Antrodiella citrinella. Proteins placed by automatic annotation (unreviewed entries).

Sub-pathway: chorismate from D-erythrose 4-phosphate and phosphoenolpyruvate
Step 1 of 7: 3-deoxy-7-phosphoheptulonate synthase (EC 2.5.1.54). Genes: EUX98_g8186 (A0A4S4MCI9), EUX98_g5094 (A0A4V3XIG1)
  D-erythrose 4-phosphate + phosphoenolpyruvate + H2O = 7-phospho-2-dehydro-3-deoxy-D-arabino-heptonate + phosphate [RHEA:14717]
Step 6 of 7: 3-phosphoshikimate 1-carboxyvinyltransferase (EC 2.5.1.19); 3-dehydroquinate synthase (EC 4.2.3.4); 3-dehydroquinate dehydratase (EC 4.2.1.10); shikimate dehydrogenase (NADP(+)) (EC 1.1.1.25); shikimate kinase (EC 2.7.1.71). Genes: EUX98_g1984 (A0A4S4N035)
  3-phosphoshikimate + phosphoenolpyruvate = 5-O-(1-carboxyvinyl)-3-phosphoshikimate + phosphate [RHEA:21256]
  7-phospho-2-dehydro-3-deoxy-D-arabino-heptonate = 3-dehydroquinate + phosphate [RHEA:21968]
  3-dehydroquinate = 3-dehydroshikimate + H2O [RHEA:21096]
  shikimate + NADP(+) = 3-dehydroshikimate + NADPH + H(+) [RHEA:17737]
  shikimate + ATP = 3-phosphoshikimate + ADP + H(+) [RHEA:13121]
Step 7 of 7: chorismate synthase (EC 4.2.3.5). Genes: EUX98_g3802 (A0A4S4MVM4)
  5-O-(1-carboxyvinyl)-3-phosphoshikimate = chorismate + phosphate [RHEA:21020]

Pathway: chorismate biosynthesis (metabolic intermediate biosynthesis) in Antrodiella citrinella.
